Siroheme biosynthesis in Kribbella capetownensis

Class: Porphyrin-containing compound metabolism. Proteins placed by automatic annotation (unreviewed entries).

Sub-pathway: sirohydrochlorin from precorrin-2
Step 1 of 1: precorrin-2 dehydrogenase (EC 1.3.1.76). Genes: cobA (E0H75_15205, A0A4R0JQQ7)
  precorrin-2 + NAD(+) = sirohydrochlorin + NADH + 2 H(+) [RHEA:15613]
